Organism: Sequoiadendron giganteum
Source: MapMan bin assignment (PLAZA 5.0)

Genes assigned to this bin (1):
- SEGI_39580

MapMan bin: Vesicle trafficking > post-Golgi trafficking > vesicle tethering > TRAPP-II complex-specific components > plant-specific component TRIPP
Identifier: 22.3.4.6.5
Parent bin: Vesicle trafficking > post-Golgi trafficking > vesicle tethering > TRAPP-II complex-specific components
